Organism: Sandaracinomonas limnophila. Proteins placed by automatic annotation (unreviewed entries).

Member: aldose 1-epimerase (EC 5.1.3.3). Genes: EOJ36_05920 (A0A437PUK8)
  alpha-D-glucose = beta-D-glucose [RHEA:10264]

Pathway: hexose metabolism (carbohydrate metabolism) in Sandaracinomonas limnophila.
